Organism: Solanum lycopersicum
Source: MapMan bin assignment (PLAZA 5.0)

Genes assigned to this bin (1):
- LOC101266581 (uncharacterized LOC101266581)

MapMan bin: RNA processing > organelle machinery > RNA modification > rRNA methylation > rRNA methyltransferase (CMAL)
Identifier: 16.11.3.2.1
Parent bin: RNA processing > organelle machinery > RNA modification > rRNA methylation
